Cell Cycle

Organism: Xenopus tropicalis
Source: Reactome R-XTR-1640170; GO: cell cycle (GO:0007049)

Inferred computationally, by protein orthology, from the curated human pathway; names of forms and residue numbers follow that pathway's proteins.

Sub-pathways:
- Chromosome Maintenance
- Cell Cycle Checkpoints
- Cell Cycle, Mitotic

Genes (sub-pathways included) (393): A0A6I8RSJ7, LOC100485548, LOC100486672, LOC100486870, LOC100487067, LOC100487632, LOC100488442, LOC100498553, LOC116407737, LOC116411633, LOC116411635, XB5905938, aaas, abl1, acd, actr1a, ahctf1, akap9, alms1, anapc1, anapc10, anapc11, anapc15, anapc2, anapc4, anapc5, anapc7, ankle2, ankrd28, aurka, aurkb, b9d2, birc5l, blzf1, bora, btrc, bub1, bub1b, bub3, cables1, cc2d1b, ccna1, ccna2, ccnb1.2, ccnb2, ccnd1, ccne1, ccne2, ccnh, ccp110, cdc14a, cdc16, cdc20, cdc23, cdc25a, cdc25b, cdc26, cdc27, cdc45, cdc6, cdca5, cdca8, cdk1, cdk11b, cdk2, cdk4, cdk5rap2, cdk6, cdk7, cdkn1a, cdkn1b, cdkn2b, cdkn2c, cdkn2d, cdknx, cdt1, cenpc, cenpe, cenpf, cenph, cenpi, cenpk, cenpl, cenpm, cenpn, cenpo, cenpp, cenps, cenpt, cenpu, cep152, cep164, cep290, cep41, cep43, cep57, cep63, cep70, cep76, cep78, cetn2, cetn4, chek2, chmp2a, chmp2b, chmp3, chmp4b, chmp4c, chmp6, clasp1, cnep1r1, cop1, crocc2, csnk1a1, csnk1e, ctdnep1, cul1, dbf4, dctn1, dctn3, dkc1, dsn1, dync1i1, dync1i2, dync1li1, dync1li2, dynll1, dyrk1a, e2f1, e2f3, e2f4, e2f5, emd, eml4, ercc6l, espl1, fbxo5, foxm1, fzr1, gar1, gmnn, golga2, gorasp1, gorasp2, gsk3b, gtse1, h2ac13, h2ac17, h2ax.2, h2bc11, h2bc21, h4c3, haus1, haus2, haus3, haus4, haus5, haus6, hdac1, hmmr, hsp90aa1.2, hsp90ab1, hus1, incenp, ist1, jak2, kif20a, kif23, kmt5a, knl1, kpnb1, lbr, lcmt1, lig1, lin37, lin52, lin54, lin9, lmna, lmnb1, lpin1, lpin2, lyn, mad1l1, mad2l1, mapk1, mapk11, mapk14, mapre1, mcm2, mcm3, mcm4, mcm5, mcm7, mcm8, mdm2, mis12, mis18a, mis18bp1, mnat1, mzt1, mzt2b, ncapd3, ncapg2, ncaph2, ndc1, ndc80, nde1, ndel1, nedd1, nek6, nek7, nek9, nhp2, ninl, nme7, nop10, npm1, nsl1, nudc, numa1, nup107, nup133, nup153, nup155, nup188, nup205, nup214, nup35, nup37, nup42, nup43, nup50, nup54, nup58, nup62, nup85, nup88, nup93, nup98, obi1, odf2, oip5, optn, orc1, orc2, orc3, orc4, orc5, orc6, pafah1b1, pcnt, pds5a, pds5b, phf8, phlda1, pkmyt1, plk1, plk3, plk4, pmf1, pole2, pole3, pole4, pot1, ppme1, ppp1cb, ppp1cc, ppp1r12a, ppp2ca, ppp2cb, ppp2r1a, ppp2r1b, ppp2r2a, ppp2r5a, ppp2r5b, ppp2r5c, ppp2r5e, ppp6c, ppp6r3, prkaca, prkar2b, prkcb, psma1, psma2, psma3, psma4, psma5, psma6, psma7, psmb1, psmb2, psmc1, psmc2, psmc3, psmc4, psmc5, psmc6, psmd1, psmd11, psmd12, psmd13, psmd14, psmd2, psmd3, psmd6, psmd7, psmd8, ptk6, rab2a, rab8a, rad1, rad17, rad9a, rad9b, rae1, ran, ranbp2, rangap1, rb1, rbbp4, rbbp7, rbl1, rbl2, rbm39, rbx1, rcc1, rcc2, rfc2, rfc3, rfc4, rfc5, rpa3, rps27, rps27a, ruvbl1, sdccag8, sec13, seh1l, sgo2, shq1, ska2, smc1a, smc3, spast, spc25, src, ssna1, stag2, taok1, tcp10l2, terf1, terf2ip, tert, tfdp1, tfdp2, tinf2, tp53, tpr, tpx2, ttc9, tuba1b, tuba1c, tuba4a, tuba5, tubal3, tubb, tubb1, tubb2b, tubb3, tubb4a, tubb4b, tubb6, tubg1, tubgcp2, tubgcp3, tubgcp4, tubgcp5, tubgcp6, uba52, ubc, vps4a, vrk1, wapl, wee1, wtip, xpo1, ywhae, ywhag, zmcm6, znf385a, zw10, zwilch